Pathway: Acarbose and validamycin biosynthesis - Paludibacter propionicigenes
KEGG pathway ppn00525
Organism: Paludibacter propionicigenes (Prokaryotes > Bacteria > Bacteroidota > Paludibacter)
Genes are placed on KEGG's reference pathway by orthology. The organism may not use every step.
Class: Metabolism > Biosynthesis of other secondary metabolites

Reactions:
- D-Glucose 1-phosphate => dTDP-glucose. dTTP + D-Glucose 1-phosphate <=> Diphosphate + dTDP-glucose (R02328, EC 2.7.7.24). Catalysed by glucose-1-phosphate thymidylyltransferase: Palpr_1218, Palpr_0411.
- dTDP-glucose => dTDP-4-oxo-6-deoxy-D-glucose. dTDP-glucose <=> dTDP-4-oxo-6-deoxy-D-glucose + H2O (R06513, EC 4.2.1.46). Catalysed by dTDP-glucose 4,6-dehydratase: Palpr_1296, Palpr_0414.
